One subsystem of AGORA2 Bifidobacterium pseudocatenulatum ERR1204070, a genome-scale metabolic model of Bifidobacterium pseudocatenulatum ERR1204070, version 2.01: 35 reactions and 17 genes.

reaction | equation | compartment | EC | gene rule | PMID
CDP-glycerol polyglycerophosphate glycerophosphotransferase | N-Acetyl-beta-D-mannosaminyl-1,4-N-acetyl-D- glucosaminyldiphosphoundecaprenol + 45 CDPglycerol <=> 45 CMP + 45 H+ + Prenol-45n teichoic acid | cytosol | - | - | -
D-alanine-polyphosphoribitol ligase | 45 D-alanine + 45 ATP + Prenol-45n teichoic acid => 45 AMP + 45 H2O + 45 Diphosphate + Prenol-45n teichoic acid-alanine substituted | cytosol | - | - | -
Teichoic acid D-alanine substituted export | Peptidoglycan polymer (n-1 subunits) + Prenol-45n teichoic acid-alanine substituted <=> glycerol teichoic acid (n=45), linked, D-ala substituted + Undecaprenyl phosphate | cytosol | - | unknown gene and (ERR1204070.contigs.RAST.CDS.1441 or ERR1204070.contigs.RAST.CDS.429) | -
UDP-N-acetylglucosamine:undecaprenylphosphate N-acetylglucosamine -1-phosphate transferase | UDP-N-acetyl-alpha-D-glucosamine(2-) + Undecaprenyl phosphate => UMP + Undecaprenyl diphospho N-acetyl-glucosamine | cytosol | 2.7.8.33 | ERR1204070.contigs.RAST.CDS.475 | -
Minor teichoic acid synthesis (n=30) | H2O + 30 UDP-N-acetyl-D-galactosamine(2-) + 30 UDPglucose <=> minor teichoic acid (acetylgalactosamine glucose phosphate, n=30) + 30 UDP + 30 UMP | cytosol | - | - | -
phospho-N-acetylmuramoyl-pentapeptide-transferase (gamma-glutamate) | UDP-N-acetylmuramoyl-L-alanyl-gamma-D-glutamyl-L-lysyl-D-alanyl-D-alanine + Undecaprenyl phosphate => Undecaprenyl-diphospho-N-acetylmuramoyl-L-alanyl-gamma-D-glutamyl-L-lysyl-D-alanyl-D-alanine + UMP | cytosol | 2.7.8.13 | ERR1204070.contigs.RAST.CDS.1384 | -
UDP-N-acetylglucosamine-N-acetylmuramyl-(pentapeptide)pyrophosphoryl-undecaprenol N-acetylglucosamine transferase | Undecaprenyl-diphospho-N-acetylmuramoyl-L-alanyl-gamma-D-glutamyl-L-lysyl-D-alanyl-D-alanine + UDP-N-acetyl-alpha-D-glucosamine(2-) => H+ + Undecaprenyl-diphospho-N-acetylmuramoyl-(N-acetylglucosamine)-L-alanyl-gamma-D-glutamyl-L-lysyl-D-alanyl-D-alanine + UDP | cytosol | 2.4.1.227 | ERR1204070.contigs.RAST.CDS.1387 | -
glutamine synthetase (uaaGgla) | ATP + Ammonium + Undecaprenyl-diphospho-N-acetylmuramoyl-(N-acetylglucosamine)-L-alanyl-gamma-D-glutamyl-L-lysyl-D-alanyl-D-alanine => ADP + H+ + phosphate + Undecaprenyl-diphospho-N-acetylmuramoyl-(N-acetylglucosamine)-L-alanyl-D-isoglutaminyl-L-lysyl-D-alanyl-D-alanine | cytosol | 6.3.1.2 | ERR1204070.contigs.RAST.CDS.1543 or ERR1204070.contigs.RAST.CDS.1360 | -
phospho-N-acetylmuramoyl-pentapeptide-transferase (meso-2,6-diaminopimelate) | Undecaprenyl phosphate + UDP-N-acetylmuramoyl-L-alanyl-D-glutamyl-meso-2,6-diaminopimeloyl-D-alanyl-D-alanine => Undecaprenyl-diphospho-N-acetylmuramoyl-L-alanyl-D-glutamyl-meso-2,6-diaminopimeloyl-D-alanyl-D-alanine + UMP | cytosol | 2.7.8.13 | ERR1204070.contigs.RAST.CDS.1384 | -
UDP-N-acetylglucosamine-N-acetylmuramyl-(pentapeptide)pyrophosphoryl-undecaprenol N-acetylglucosamine transferase | UDP-N-acetyl-alpha-D-glucosamine(2-) + Undecaprenyl-diphospho-N-acetylmuramoyl-L-alanyl-D-glutamyl-meso-2,6-diaminopimeloyl-D-alanyl-D-alanine => H+ + Undecaprenyl-diphospho-N-acetylmuramoyl-(N-acetylglucosamine)-L-ala-D-glu-meso-2,6-diaminopimeloyl-D-ala-D-ala + UDP | cytosol | 2.4.1.227 | ERR1204070.contigs.RAST.CDS.1387 | -
glutamine synthetase (uaagmda) | ATP + Ammonium + Undecaprenyl-diphospho-N-acetylmuramoyl-(N-acetylglucosamine)-L-ala-D-glu-meso-2,6-diaminopimeloyl-D-ala-D-ala => ADP + H+ + phosphate + Undecaprenyl-diphospho-N-acetylmuramoyl-(N-acetylglucosamine)-L-alanyl-D-glutaminyl-meso-2,6-diaminopimeloyl-D-alanyl-D-alanine | cytosol | 6.3.1.2 | ERR1204070.contigs.RAST.CDS.1360 or ERR1204070.contigs.RAST.CDS.1543 | -
Peptidoglycan subunit synthesis | Peptidoglycan polymer (n-1 subunits) + H+ + Undecaprenyl-diphospho-N-acetylmuramoyl-(N-acetylglucosamine)-L-ala-D-glu-meso-2,6-diaminopimeloyl-D-ala-D-ala => Peptidoglycan polymer (n subunits) + CO2 + Undecaprenyl diphosphate | cytosol | - | ERR1204070.contigs.RAST.CDS.250 or ERR1204070.contigs.RAST.CDS.1096 | -
undecaprenyl-diphosphatase | H2O + Undecaprenyl diphosphate => H+ + phosphate + Undecaprenyl phosphate | cytosol | 3.6.1.27 | ERR1204070.contigs.RAST.CDS.1653 | -
Teichoic acid glucose substituted export | Peptidoglycan polymer (n-1 subunits) + Prenol-45n teichoic acid-glucose substituted <=> glycerol teichoic acid (n=45), linked, glucose substituted + Undecaprenyl phosphate | cytosol | - | unknown gene and (ERR1204070.contigs.RAST.CDS.1441 or ERR1204070.contigs.RAST.CDS.429) | -
Teichoic acid unsubstituted export | Peptidoglycan polymer (n-1 subunits) + Prenol-45n teichoic acid <=> glycerol teichoic acid (n=45), linked, unsubstituted + Undecaprenyl phosphate | cytosol | - | unknown gene and (ERR1204070.contigs.RAST.CDS.1441 or ERR1204070.contigs.RAST.CDS.429) | -
Polyglycerol-phosphate alpha-glucosyltransferase | Prenol-45n teichoic acid + 45 UDPglucose <=> 45 H+ + Prenol-45n teichoic acid-glucose substituted + 45 UDP | cytosol | - | - | -
glucosamine-1-phosphate N-acetyltransferase | Acetyl-CoA + D-Glucosamine 1-phosphate => N-Acetyl-D-glucosamine 1-phosphate + CoA + H+ | cytosol | 2.3.1.157 | ERR1204070.contigs.RAST.CDS.1716 and ERR1204070.contigs.RAST.CDS.1716 | -
glutamine synthetase (uaaAgld) | ATP + Ammonium + Undecaprenyl-diphospho-N-acetylmuramoyl-(N-acetylglucosamine)-L-alanyl-D-glutamyl-L-lysyl-D-alanyl-D-alanine => ADP + H+ + phosphate + Undecaprenyl-diphospho-N-acetylmuramoyl-(N-acetylglucosamine)-L-alanyl-D-glutaminyl-L-lysyl-D-alanyl-D-alanine | cytosol | 6.3.1.2 | ERR1204070.contigs.RAST.CDS.1543 or ERR1204070.contigs.RAST.CDS.1360 | -
phosphoglucosamine mutase | D-Glucosamine 1-phosphate <=> D-Glucosamine 6-phosphate | cytosol | 5.4.2.10 | ERR1204070.contigs.RAST.CDS.217 | -
DTDP-4-Dehydrorhamnose 3, 5-Epimerase | dTDP-4-dehydro-6-deoxy-alpha-D-glucose(2-) => dTDP-4-dehydro-6-deoxy-L-mannose(2-) | cytosol | 5.1.3.13 | ERR1204070.contigs.RAST.CDS.436 | -
myristoyl-lipoteichoic acid synthesis (n=24), linked, N-acetylglucosamine substituted | Myristoyllipoteichoic acid (n=24), linked, unsubstituted + 24 UDP-N-acetyl-alpha-D-glucosamine(2-) <=> 24 H+ + Myristoyllipoteichoic acid (n=24), linked, N-acetyl-D-glucosamine + 24 UDP | cytosol | 2.7.8.- | ERR1204070.contigs.RAST.CDS.475 | -
palmitoyl-lipoteichoic acid synthesis (n=24), linked, N-acetylglucosamine substituted | Palmitoyllipoteichoic acid (n=24), linked, unsubstituted + 24 UDP-N-acetyl-alpha-D-glucosamine(2-) <=> 24 H+ + Palmitoyllipoteichoic acid (n=24), linked, N-acetyl-D-glucosamine + 24 UDP | cytosol | 2.7.8.- | ERR1204070.contigs.RAST.CDS.475 | -
stearoyl-lipoteichoic acid synthesis (n=24), linked, N-acetylglucosamine substituted | Stearoyllipoteichoic acid (n=24), linked, unsubstituted + 24 UDP-N-acetyl-alpha-D-glucosamine(2-) <=> 24 H+ + Stearoyllipoteichoic acid (n=24), linked, N-acetyl-D-glucosamine + 24 UDP | cytosol | 2.7.8.- | ERR1204070.contigs.RAST.CDS.475 | -
anteisopentadecanoyl-lipoteichoic acid synthesis (n=24), linked, N-acetylglucosamine substituted | Anteisopentadecanoyllipoteichoic acid (n=24), linked, unsubstituted + 24 UDP-N-acetyl-alpha-D-glucosamine(2-) <=> Anteisopentadecanoyllipoteichoic acid (n=24), linked, N-acetyl-D-glucosamine + 24 H+ + 24 UDP | cytosol | 2.7.8.- | ERR1204070.contigs.RAST.CDS.475 | -
anteisoheptadecanoyl-lipoteichoic acid synthesis (n=24), linked, N-acetylglucosamine substituted | Anteisoheptadecanoyllipoteichoic acid (n=24), linked, unsubstituted + 24 UDP-N-acetyl-alpha-D-glucosamine(2-) <=> Anteisoheptadecanoyllipoteichoic acid (n=24), linked, N-acetyl-D-glucosamine + 24 H+ + 24 UDP | cytosol | 2.7.8.- | ERR1204070.contigs.RAST.CDS.475 | -
isotetradecanoyl-lipoteichoic acid synthesis (n=24), linked, N-acetylglucosamine substituted | Isotetradecanoyllipoteichoic acid (n=24), linked, unsubstituted + 24 UDP-N-acetyl-alpha-D-glucosamine(2-) <=> 24 H+ + Isotetradecanoyllipoteichoic acid (n=24), linked, N-acetyl-D-glucosamine + 24 UDP | cytosol | 2.7.8.- | ERR1204070.contigs.RAST.CDS.475 | -
isopentadecanoyl-lipoteichoic acid synthesis (n=24), linked, N-acetylglucosamine substituted | Isopentadecanoyllipoteichoic acid (n=24), linked, unsubstituted + 24 UDP-N-acetyl-alpha-D-glucosamine(2-) <=> 24 H+ + Isopentadecanoyllipoteichoic acid (n=24), linked, N-acetyl-D-glucosamine + 24 UDP | cytosol | 2.7.8.- | ERR1204070.contigs.RAST.CDS.475 | -
isohexadecanoyl-lipoteichoic acid synthesis (n=24), linked, N-acetylglucosamine substituted | Isohexadecanoyllipoteichoic acid (n=24), linked, unsubstituted + 24 UDP-N-acetyl-alpha-D-glucosamine(2-) <=> 24 H+ + Isohexadecanoyllipoteichoic acid (n=24), linked, N-acetyl-D-glucosamine + 24 UDP | cytosol | 2.7.8.- | ERR1204070.contigs.RAST.CDS.475 | -
isoheptadecanoyl-lipoteichoic acid synthesis (n=24), linked, N-acetylglucosamine substituted | Isoheptadecanoyllipoteichoic acid (n=24), linked, unsubstituted + 24 UDP-N-acetyl-alpha-D-glucosamine(2-) <=> 24 H+ + Isoheptadecanoyllipoteichoic acid (n=24), linked, N-acetyl-D-glucosamine + 24 UDP | cytosol | 2.7.8.- | ERR1204070.contigs.RAST.CDS.475 | -
UDP-N-acetylenolpyruvoylglucosamine reductase | H+ + NADPH + UDP-N-acetyl-3-O-(1-carboxyvinyl)-D-glucosamine => NADP+ + UDP-N-acetylmuramate | cytosol | 1.1.1.158 | ERR1204070.contigs.RAST.CDS.948 | -
UDP-N-acetylmuramoyl-L-alanine synthetase | L-alanine + ATP + UDP-N-acetylmuramate => ADP + H+ + phosphate + UDP-N-acetylmuramoyl-L-alanine | cytosol | 6.3.2.8 | ERR1204070.contigs.RAST.CDS.1388 | -
UDP-N-acetylmuramoyl-L-alanyl-D-glutamate synthetase | ATP + D-Glutamate + UDP-N-acetylmuramoyl-L-alanine => ADP + H+ + phosphate + UDP-N-acetylmuramoyl-L-alanyl-D-glutamate | cytosol | 6.3.2.9 | ERR1204070.contigs.RAST.CDS.1385 | -
UDP-N-acetylmuramoyl-L-alanyl-D-glutamyl-meso-2,6-diaminopimelate synthetase | meso-2,6-Diaminoheptanedioate + ATP + UDP-N-acetylmuramoyl-L-alanyl-D-glutamate => ADP + H+ + phosphate + UDP-N-acetylmuramoyl-L-alanyl-D-gamma-glutamyl-meso-2,6-diaminopimelate | cytosol | 6.3.2.13 | ERR1204070.contigs.RAST.CDS.1382 | -
UDP-N-acetylmuramoyl-L-alanyl-D-glutamyl-meso-2,6-diaminopimeloyl-D-alanyl-D-alanine synthetase | D-Alanyl-D-alanine + ATP + UDP-N-acetylmuramoyl-L-alanyl-D-gamma-glutamyl-meso-2,6-diaminopimelate => ADP + H+ + phosphate + UDP-N-acetylmuramoyl-L-alanyl-D-glutamyl-meso-2,6-diaminopimeloyl-D-alanyl-D-alanine | cytosol | 6.3.2.15 | - | -
Undecaprenyl diphosphate synthase | Farnesyl diphosphate + 8 Isopentenyl diphosphate => 8 Diphosphate + Undecaprenyl diphosphate | cytosol | 2.5.1.31 | - | -

Subsystem: Cell wall biosynthesis